MapMan bin: RNA processing > RNA 3'-end processing > mRNA polyadenylation > Cleavage and Polyadenylation Specificity Factor (CPSF) complex > nuclease component CPSF73-I
Species: Cenchrus purpureus
Database: MapMan bin assignment (PLAZA 5.0)
Identifier: 16.3.1.2.3
Parent bin: RNA processing > RNA 3'-end processing > mRNA polyadenylation > Cleavage and Polyadenylation Specificity Factor (CPSF) complex

Genes assigned to this bin (5):
- GWHGAORA020604
- GWHGAORA014159
- GWHGAORA034986
- GWHGAORA014129
- GWHGAORA050212
